Protein translocation > nucleus > nucleocytoplasmic transport > nuclear pore complex (NPC) > inner ring > scaffold nucleoporin (NUP155)
Brassica napus, MapMan bin assignment (PLAZA 5.0)

Identifier: 23.5.1.1.2.3
Parent bin: Protein translocation > nucleus > nucleocytoplasmic transport > nuclear pore complex (NPC) > inner ring

Genes assigned to this bin (4):
- A06p10890
- A09p61750
- C05p12830
- C08p45360
